# Nucleotide metabolism > pyrimidines > salvage pathway

Organism: Triticum turgidum
Source: MapMan bin assignment (PLAZA 5.0)

Nucleotide metabolism > pyrimidines > salvage pathway > uridine/cytidine kinase (UCK) (6):
TRITD4Av1G169310, TRITD4Bv1G037770, TRITD5Av1G167410, TRITD5Bv1G159130, TRITD7Av1G102570, TRITD7Bv1G075970

Nucleotide metabolism > pyrimidines > salvage pathway > uracil phosphoribosyltransferase (UPP) (2):
TRITD1Av1G175130, TRITD1Bv1G160960

Identifier: 6.2.2
Parent bin: Nucleotide metabolism > pyrimidines
Child terms with annotated genes: Nucleotide metabolism > pyrimidines > salvage pathway > uridine/cytidine kinase (UCK) (6); Nucleotide metabolism > pyrimidines > salvage pathway > uracil phosphoribosyltransferase (UPP) (2)
